SLC22A4: predicted functional interactions
Reactome functional interaction network. Organism: Homo sapiens.

- SLC22A4 has a predicted functional interaction (classifier score) with SLC22A5 (0.89).